Protein ubiquitination in Tetranychus urticae

Class: Protein modification. Proteins placed by automatic annotation (unreviewed entries).

Member: non-specific serine/threonine protein kinase (EC 2.7.11.1). Genes: tetur12g01540 (T1KIJ0)
  L-seryl-[protein] + ATP = O-phospho-L-seryl-[protein] + ADP + H(+) [RHEA:17989]
  L-threonyl-[protein] + ATP = O-phospho-L-threonyl-[protein] + ADP + H(+) [RHEA:46608]
Other members. Genes: 107368625 (T1JPL8), tetur01g12530 (T1JT19), 107364295 (T1JTF6), tetur02g01890 (T1JUR4), tetur02g01920 (T1JUR7), 107371049 (T1JUS6), 107371719 (T1JX95), 107371191 (T1JXU9), tetur03g01150 (T1JYQ0), 107359284 (T1JYY6), 107359507 (T1K1Q8), tetur04g05140 (T1K2I5), 107360307 (T1K438), 107361622 (T1K8J8), tetur07g04040 (T1K985), 107362791 (T1KBN8), 107362589 (T1KBY4), tetur08g06580 (T1KC70), tetur09g00310 (T1KCS5), tetur10g03180 (T1KFH9), 107363613 (T1KG76), tetur12g01800 (T1KIL5), 107364861 (T1KKF3), tetur15g03010 (T1KMV4), 107365684 (T1KMW8), 107365964 (T1KN81), 107366235 (T1KQA6), 107366489 (T1KRG5), tetur21g00490 (T1KTP4), tetur23g01900 (T1KVU6), tetur24g01680 (T1KWH7), 107367920 (T1KWS4), tetur26g00090 (T1KXG5), tetur29g00590 (T1KZZ1), 107369171 (T1L0X7), tetur36g00670 (T1L3P7), tetur37g00870 (T1L458), tetur460g00010 (T1L5E1)
